A KEGG organism pathway
Organism: Sinocyclocheilus grahami (golden-line barbel) (Eukaryotes > Animals > Fishes > Cypriniformes) (part 2 of 2)
Projected from a reference pathway through KEGG orthologs, so not all of it need apply to this organism.

Genes
dnm2b (107571132): dynamin-2-like [K23484; EC 3.6.5.5]
107571143: actin related protein 2/3 complex, subunit 5 [K05754]
107571178: cytohesin [K18441]
107571358: patr class I histocompatibility antigen, A-5 alpha chain-like [K06751]
107571578: rho-related GTP-binding protein RhoA-D-like [K04513]
107571870: epsin [K12471]
107571871: epsin [K12471]
grk1a (107571983): rhodopsin kinase [K00909; EC 2.7.11.14]
107572341: uncharacterized protein LOC107572341 [K05069]
wwp1 (107572619): NEDD4-like E3 ubiquitin-protein ligase WWP1 [K05633; EC 2.3.2.26]
107572912: ESCRT-I complex subunit MVB12 [K12186]
107572914: ESCRT-I complex subunit MVB12 [K12186]
snx2 (107573252): sorting nexin-2 [K17917]
107573294: NEDD4-like E3 ubiquitin-protein ligase WWP1 [K05633; EC 2.3.2.26]
107573971: charged multivesicular body protein 4c-like [K12194]
107573980: Golgi-specific brefeldin A-resistance guanine nucleotide exchange factor 1 [K18443]
107574002: caveolin 2 [K12958]
107574005: caveolin 1 [K06278]
107574271: class I histocompatibility antigen, F10 alpha chain-like [K06751]
107574425: zinc-alpha-2-glycoprotein-like [K06751]
107574426: HLA class I histocompatibility antigen, Cw-12 alpha chain-like [K06751]
107574486: ADP-ribosylation factor 6-like [K07941]
107574648: epsin [K12471]
cav1 (107574842): caveolin 1 [K06278]
107575474: endophilin-B2-like [K11248]
ap2m1b (107575511): AP-2 complex subunit mu-1 [K11826]
107575566: PH and SEC7 domain-containing protein [K12494]
107575727: neural Wiskott-Aldrich syndrome protein [K23612]
107575737: H-2 class I histocompatibility antigen, Q9 alpha chain-like [K06751]
107575755: BOLA class I histocompatibility antigen, alpha chain BL3-7-like isoform X1 [K06751]
washc4 (107575829): WASH complex subunit 7 [K18465]
cav2 (107576490): caveolin 2 [K12958]
107576532: actin-related protein 3-like [K18584]
107576546: actin related protein 2/3 complex, subunit 5 [K05754]
107576656: caveolin 3 [K12959]
107576804: E3 ubiquitin-protein ligase CBL-B-like [K22517; EC 2.3.2.27]
107576912: cytohesin [K18441]
107577074: epsin [K12471]
107577114: low density lipoprotein receptor adapter protein 1 [K12474]
107577121: charged multivesicular body protein 6-like [K12195]
107577128: heat shock cognate 71 kDa protein-like [K03283]
107577152: rhodopsin kinase-like [K00909; EC 2.7.11.14]
107577178: clathrin light chain B [K04645]
107577360: IQ motif and SEC7 domain-containing protein [K12495]
107577467: ADP-ribosylation factor 1-like [K07937]
107577493: caveolin 3 [K12959]
107577653: cytokine receptor common subunit gamma-like [K05070]
107577790: spartin [K19366]
107578300: endophilin-B1-like isoform X1 [K11248]
107578475: actin related protein 2/3 complex, subunit 5 [K05754]
107578484: clathrin heavy chain 1-like [K04646]
107578519: endophilin-B2 [K21269]
107578603: vacuolar protein sorting-associated protein 37B-like [K12185]
107578623: Golgi-specific brefeldin A-resistance guanine nucleotide exchange factor 1 [K18443]
107578647: partitioning defective 6 homolog gamma-like [K06093]
107579050: transforming protein RhoA-like [K04513]
107579188: ADP-ribosylation factor 6 [K07941]
waslb (107579244): neural Wiskott-Aldrich syndrome protein isoform X1 [K23612]
107579336: tumor susceptibility gene 101 protein-like [K12183]
107579359: endophilin-A [K11247]
107579584: charged multivesicular body protein 1b-like [K12197]
107579725: vacuolar protein sorting-associated protein 37B-like [K12185]
107579830: AP-2 complex subunit sigma-1 [K11827]
107580157: cdc42 homolog [K04393]
107580272: charged multivesicular body protein 1b-like [K12197]
107580567: vacuolar protein sorting-associated protein 37B-like [K12185]
107580590: actin related protein 2/3 complex, subunit 3 [K05756]
107580652: caveolin 2 [K12958]
107581311: ADP-ribosylation factor 3 [K07938]
wipf1b (107581373): WAS/WASL-interacting protein [K19475]
107581393: amphiphysin [K12562]
dnm3a (107581471): dynamin-2-like [K01528; EC 3.6.5.5]
107581598: cytohesin [K18441]
107581715: actin related protein 2/3 complex, subunit 1A/1B [K05757]
107581717: E3 ubiquitin-protein ligase SMURF1-like isoform X1 [K04678; EC 2.3.2.26]
107581764: actin related protein 2/3 complex, subunit 1A/1B [K05757]
107581770: epsin [K12471]
107581961: fibroblast growth factor receptor 4-like isoform X1 [K05095; EC 2.7.10.1]
kif5bb (107582190): kinesin-1 heavy chain [K10396; EC 5.6.1.3]
spart (107582250): spartin isoform X1 [K19366]
107582305: EH domain-containing protein 4-like isoform X1 [K12477]
cdc42 (107582398): cell division control protein 42 homolog isoform X1 [K04393]
107582509: WASH complex subunit 2 [K18462]
107582533: Rab11 family-interacting protein 1/2/5 [K12484]
107582563: Arf-GAP with SH3 domain, ANK repeat and PH domain-containing protein [K12488]
107582573: vacuolar protein sorting-associated protein 26A/B [K18466]
107582617: heat shock cognate 70 kDa protein [K03283]
107582632: clathrin heavy chain 1-like [K04646]
107582670: actin-related protein 2-B-like isoform X1 [K17260]
107582684: sorting nexin-5/6/32 [K17920]
107582691: neural Wiskott-Aldrich syndrome protein [K23612]
107582752: charged multivesicular body protein 2a-like [K12191]
107583017: AP-2 complex subunit alpha-2-like isoform X1 [K11824]
107583079: ras-related protein Rab-35-like [K07876]
107583198: actin-related protein 2-A [K17260]
107583299: E3 ubiquitin-protein ligase SMURF2-like [K04678; EC 2.3.2.26]
107583317: interleukin-2 receptor subunit beta-like [K05069]
107583401: Rab11 family-interacting protein 1/2/5 [K12484]
git2b (107583426): G protein-coupled receptor kinase interactor 2 [K12487]
107583709: epsin [K12471]
107583728: partitioning defective 6 homolog alpha-like [K06093]
107583745: insulin-like growth factor 1 receptor isoform X1 [K05087; EC 2.7.10.1]
107583760: mothers against decapentaplegic homolog 3 [K23605]
107583770: ras-related protein Rab-11A [K07904]
107583815: early endosome antigen 1 [K12478]
107583945: neural Wiskott-Aldrich syndrome protein [K23612]
107583981: Arf-GAP with SH3 domain, ANK repeat and PH domain-containing protein [K12488]
107584026: amphiphysin [K12562]
107584075: vacuolar-sorting protein SNF8-like [K12188]
107584132: cytohesin [K18441]
stam (107584151): signal transducing adapter molecule 1 [K04705]
107584445: actin related protein 2/3 complex, subunit 4 [K05755]
107584495: caveolin 2 [K12958]
cav3 (107584510): caveolin 3 [K12959]
107584553: E3 ubiquitin-protein ligase NEDD4-like isoform X1 [K13305; EC 2.3.2.26]
107584743: IQ motif and SEC7 domain-containing protein [K12495]
107584775: WAS/WASL-interacting protein [K19475]
107584845: C-X-C chemokine receptor type 4-like [K04189]
107584936: brefeldin A-inhibited guanine nucleotide-exchange protein [K18442]
107585201: sorting nexin-5/6/32 [K17920]
107585203: neural Wiskott-Aldrich syndrome protein [K23612]
tgfbr1a (107585257): TGF-beta receptor type-1-like [K04674; EC 2.7.11.30]
107585263: fibroblast growth factor receptor 3-like [K05094; EC 2.7.10.1]
rab11fip2 (107585298): Rab11 family-interacting protein 1/2/5 [K12484]
107585328: stromal membrane-associated protein [K12486]
107585454: fibroblast growth factor receptor 2-like [K05093; EC 2.7.10.1]
snx5 (107585522): sorting nexin-5 [K17920]
cbl (107585540): E3 ubiquitin-protein ligase CBL isoform X1 [K04707; EC 2.3.2.27]
107585770: heat shock cognate 71 kDa protein-like [K03283]
107585850: endophilin-A [K11247]
107586035: phospholipase D1-like [K01115; EC 3.1.4.4]
107586162: beta-arrestin [K04439]
agap1 (107586321): Arf-GAP with GTPase, ANK repeat and PH domain-containing protein 1/3/4/5/6/9/11 [K12491]
107586329: charged multivesicular body protein 5 [K12198]
107586358: endophilin-A [K11247]
107586643: sorting nexin-5/6/32 [K17920]
sh3kbp1 (107586741): SH3 domain-containing kinase-binding protein 1 isoform X1 [K12470]
107586743: transferrin receptor protein 1-like isoform X1 [K06503]
pld1b (107586751): phospholipase D1-like [K01115; EC 3.1.4.4]
107586824: charged multivesicular body protein 3 [K12193]
rufy1 (107587083): RUN and FYVE domain-containing protein 1/2 [K12482]
107587193: spartin [K19366]
107587195: G protein-coupled receptor kinase 6-like [K08291; EC 2.7.11.16]
107587200: fibroblast growth factor receptor 4 [K05095; EC 2.7.10.1]
107587312: vacuolar protein sorting-associated protein 37B-like [K12185]
107587364: disabled homolog 2 [K12475]
107587371: phosphatidylinositol 4-phosphate 5-kinase-like protein 1 [K13712; EC 2.7.1.68]
107587390: actin related protein 2/3 complex, subunit 5 [K05754]
107587442: endophilin-B2 [K21269]
107587635: E3 ubiquitin-protein ligase Itchy-like [K05632; EC 2.3.2.26]
ap2b1 (107587683): AP-2 complex subunit beta [K11825]
107587717: EH domain-containing protein 2 [K12469]
107587863: cell division control protein 42 homolog [K04393]
107588053: vacuolar protein-sorting-associated protein 4 [K12196]
eps15l1 (107588112): epidermal growth factor receptor substrate 15-like 1 [K12472]
107588265: WAS/WASL-interacting protein [K19475]
hspa8 (107588586): heat shock cognate 71 kDa protein [K03283]
107588664: stromal membrane-associated protein [K12486]
107588734: vacuolar protein sorting-associated protein 26A/B [K18466]
grk3 (107588964): beta-adrenergic receptor kinase 2 [K00910; EC 2.7.11.15]
107588983: ras-related protein Rab-7a-like [K07897; EC 3.6.5.2]
107589054: low density lipoprotein receptor adapter protein 1 [K12474]
psd2 (107589099): PH and SEC7 domain-containing protein [K12494]
107589463: cytokine receptor common subunit gamma-like [K05070]
107589565: WASH complex subunit 2 [K18462]
107589578: Golgi-specific brefeldin A-resistance guanine nucleotide exchange factor 1 [K18443]
snx6 (107589608): sorting nexin-6 [K17920]
107589711: G protein-coupled receptor kinase interactor 1 [K05737]
107589809: TGF-beta receptor type-1-like [K04674; EC 2.7.11.30]
107589828: spartin [K19366]
107589894: actin related protein 2/3 complex, subunit 5 [K05754]
107590090: sorting nexin-3/12 [K17918]
107590199: WASH complex subunit 3 [K18463]
tfr1b (107590232): transferrin receptor protein 1-like isoform X1 [K06503]
107590246: phospholipase D1-like [K01115; EC 3.1.4.4]
107590295: SH3 domain-containing kinase-binding protein 1 [K12470]
107590355: endophilin-B1-like [K11248]
107590370: ADP-ribosylation factor 1-like [K07937]
107590453: actin related protein 2/3 complex, subunit 1A/1B [K05757]
107590469: proto-oncogene tyrosine-protein kinase Src isoform X1 [K05704; EC 2.7.10.2]
107590617: putative tyrosine-protein phosphatase auxilin [K09526]
arpc3 (107590802): actin-related protein 2/3 complex subunit 3 [K05756]
sh3gl3b (107590827): endophilin-A3 isoform X1 [K11247]
107590889: Arf-GAP with SH3 domain, ANK repeat and PH domain-containing protein [K12488]
107590939: EH domain-containing protein 4-like [K12477]
mdm2 (107590969): E3 ubiquitin-protein ligase Mdm2 isoform X1 [K06643; EC 2.3.2.27]
vps35 (107591026): vacuolar protein sorting-associated protein 35 [K18468]
107591170: putative tyrosine-protein phosphatase auxilin isoform X1 [K09526]
sh3gl3a (107591296): endophilin-A [K11247]
107591345: protein kinase C iota type [K06069; EC 2.7.11.13]
107591487: ESCRT-I complex subunit MVB12 [K12186]
107591611: vacuolar protein sorting-associated protein 45 [K12479]
107591619: programmed cell death 6-interacting protein-like isoform X1 [K12200]
epn2 (107591621): epsin [K12471]
107591757: F-actin-capping protein subunit alpha-1-like [K10364]
107591759: E3 ubiquitin-protein ligase SMURF1 isoform X1 [K04678; EC 2.3.2.26]
107591763: rho-related GTP-binding protein RhoA-D-like [K04513]
arpc1a (107591778): actin related protein 2/3 complex, subunit 1A/1B [K05757]
107591785: actin related protein 2/3 complex, subunit 1A/1B [K05757]
107591788: rho-related GTP-binding protein RhoA-B [K04513]
rab11fip4b (107591953): Rab11 family-interacting protein 3/4 [K12485]
vps28 (107591969): vacuolar protein sorting-associated protein 28 homolog isoform X1 [K12184]
107592022: ras-related protein Rab-5A [K07887]
107592062: WAS/WASL-interacting protein [K19475]
rab5ab (107592111): ras-related protein Rab-5A-like [K07887]
107592127: ras-related protein Rab-11A-like [K07904]
107592360: Arf-GAP with Rho-GAP domain, ANK repeat and PH domain-containing protein 1 [K18439]
107592500: WASH complex subunit 5 [K18464]
107592522: ras-related protein Rab-11A-like [K07904]
107592577: arf-GAP with coiled-coil, ANK repeat and PH domain-containing protein 3-like [K12489]
ap2s1 (107592650): AP-2 complex subunit sigma isoform X1 [K11827]
107592679: phosphatidylinositol 4-phosphate 5-kinase type-1 gamma-like isoform X1 [K00889; EC 2.7.1.68]
107592688: ras-related protein Rab-11B-like [K07905]
107592720: epidermal growth factor receptor substrate 15 [K12472]
107592732: vacuolar protein-sorting-associated protein 4 [K12196]
107592928: vacuolar protein sorting-associated protein 28 homolog isoform X1 [K12184]
pard3aa (107593114): partitioning defective 3 homolog [K04237]
rab10 (107593269): ras-related protein Rab-10 [K07903]
107593545: vacuolar protein sorting-associated protein 45 [K12479]
107593555: programmed cell death 6-interacting protein-like isoform X1 [K12200]
107593606: ras-related protein Rab-5A-like [K07887]
107593659: E3 ubiquitin-protein ligase CBL-like isoform X1 [K22518; EC 2.3.2.27]
arf1 (107593755): ADP-ribosylation factor 1 [K07937]
ap2m1a (107593770): AP-2 complex subunit mu-1 [K11826]
arrb2b (107593814): beta-arrestin [K04439]
107593838: vacuolar protein-sorting-associated protein 4 [K12196]
agap2 (107593954): Arf-GAP with GTPase, ANK repeat and PH domain-containing protein 2 [K17848]
107594019: E3 ubiquitin-protein ligase NRDP1-like [K11981; EC 2.3.2.27]
acap3a (107594023): arf-GAP with coiled-coil, ANK repeat and PH domain-containing protein 3-like [K12489]
107594167: cytohesin [K18441]
107594265: protrudin [K19368]
107594413: actin-related protein 2-B-like [K17260]
igf1rb (107594738): insulin-like growth factor 1 receptor [K05087; EC 2.7.10.1]
107594761: maspardin [K19367]
rbsn (107594966): rabenosyn-5 [K12481]
vps37ba (107594993): vacuolar protein sorting-associated protein 37B-like [K12185]
sh3gl2a (107595059): endophilin-A [K11247]
107595140: brefeldin A-inhibited guanine nucleotide-exchange protein [K18442]
acap1 (107595305): arf-GAP with coiled-coil, ANK repeat and PH domain-containing protein 1-like [K12489]
107595392: ubiquitin carboxyl-terminal hydrolase 8-like [K11839; EC 3.4.19.12]
ehd2a (107595479): EH domain-containing protein 2 [K12469]
dnm1b (107595502): dynamin-1-like isoform X1 [K01528; EC 3.6.5.5]
107595508: AP-2 complex subunit beta-1 [K11825]
107595689: vacuolar protein sorting-associated protein 29 [K18467]
107595708: E3 ubiquitin-protein ligase CBL-like [K22518; EC 2.3.2.27]
cltb (107595797): clathrin light chain B isoform X1 [K04645]
107595928: G protein-coupled receptor kinase interactor 2 [K12487]
grk1b (107595985): rhodopsin kinase-like [K00909; EC 2.7.11.14]
stam2 (107596068): signal transducing adaptor molecule [K04705]
107596078: TGF-beta receptor type-2-like isoform X1 [K04388; EC 2.7.11.30]
snx4 (107596089): sorting nexin-4 [K17919]
107596108: phospholipase D2-like [K01115; EC 3.1.4.4]
107596241: epidermal growth factor receptor substrate 15 [K12472]
107596257: phosphatidylinositol 4-phosphate 5-kinase type-1 gamma-like isoform X1 [K00889; EC 2.7.1.68]
107596281: ras-related protein Rab-11B-like [K07905]
107596328: Arf-GAP with GTPase, ANK repeat and PH domain-containing protein 1/3/4/5/6/9/11 [K12491]
traf6 (107596425): TNF receptor-associated factor 6 isoform X1 [K03175; EC 2.3.2.27]
107596428: TNF receptor-associated factor 6-like [K03175; EC 2.3.2.27]
107596435: GTPase HRas isoform X1 [K02833]
107596436: tumor susceptibility gene 101 protein-like [K12183]
arap2 (107596507): arf-GAP with Rho-GAP domain, ANK repeat and PH domain-containing protein 2 [K18440]
107596551: partitioning defective 6 homolog gamma-like [K06093]
arpc2 (107596566): actin-related protein 2/3 complex subunit 2 isoform X1 [K05758]
107596601: WASH complex subunit 3 [K18463]
107596606: C-X-C chemokine receptor type 1-like [K05050]
107596607: C-X-C chemokine receptor type 1-like [K05050]
pip5k1ab (107596688): phosphatidylinositol 4-phosphate 5-kinase type-1 alpha-like [K00889; EC 2.7.1.68]
107596785: charged multivesicular body protein 4b [K12194]
107596793: ras-related protein Rab-22A isoform X1 [K07891]
107596921: partitioning defective 6 homolog alpha-like [K06093]
107596941: insulin-like growth factor 1 receptor isoform X1 [K05087; EC 2.7.10.1]
107596977: ras-related protein Rab-11A [K07904]
iqsec3a (107597008): IQ motif and SEC7 domain-containing protein 3 isoform X1 [K12495]
107597081: arf-GAP with coiled-coil, ANK repeat and PH domain-containing protein 1-like [K12489]
107597170: ADP-ribosylation factor 4-like [K07939]
107597171: ADP-ribosylation factor 4-like [K07939]
107597172: ADP-ribosylation factor 4-like [K07939]
dab2 (107597220): disabled homolog 2 [K12475]
107597287: G protein-coupled receptor kinase interactor 2 [K12487]
sh3glb2b (107597332): endophilin-B2 [K21269]
107597438: platelet-derived growth factor receptor alpha [K04363; EC 2.7.10.1]
107597524: vacuolar protein sorting-associated protein 26A/B [K18466]
107597532: heat shock cognate 71 kDa protein-like isoform X1 [K03283]
fgfr2 (107597642): fibroblast growth factor receptor 2 [K05093; EC 2.7.10.1]
107597650: low density lipoprotein receptor adapter protein 1 [K12474]
107597810: dynamin-3-like [K01528; EC 3.6.5.5]
107598088: EH domain-containing protein 3 [K12476]
107598172: ras-related protein Rab-5B-like [K07888]
107598197: charged multivesicular body protein 4c-like isoform X1 [K24782]
107598242: endophilin-A [K11247]
arap3 (107598344): arf-GAP with Rho-GAP domain, ANK repeat and PH domain-containing protein 3 [K12490]
107598357: actin related protein 2/3 complex, subunit 5 [K05754]
107598387: epsin [K12471]
107598405: phosphatidylinositol 4-phosphate 5-kinase-like protein 1 [K13712; EC 2.7.1.68]
107598483: protrudin [K19368]
107598694: vacuolar protein sorting-associated protein 35 [K18468]
107598748: charged multivesicular body protein 2b-like [K12192]
107598870: WASH complex subunit 4 [K18465]
107598884: neural Wiskott-Aldrich syndrome protein [K23612]
107599000: rho-related GTP-binding protein RhoA-A-like [K04513]
107599021: phosphatidylinositol 4-phosphate 5-kinase type-1 beta-like [K00889; EC 2.7.1.68]
arpc5b (107599090): actin related protein 2/3 complex, subunit 5 [K05754]
107599219: phospholipase D2-like [K01115; EC 3.1.4.4]
107599254: endophilin-A [K11247]
107599295: hepatocyte growth factor-regulated tyrosine kinase substrate [K12182]
107599337: dynamin-2-like [K23484; EC 3.6.5.5]
107599353: charged multivesicular body protein 6-like [K12195]
107599444: ras-related protein Rab-11B-like [K07905]
107599447: phosphatidylinositol 4-phosphate 5-kinase type-1 gamma-like isoform X1 [K00889; EC 2.7.1.68]
107599450: ras-related protein Rab-7a-like [K07897; EC 3.6.5.2]
107599465: Arf-GAP with GTPase, ANK repeat and PH domain-containing protein 2 [K17848]
107599476: arf-GAP with coiled-coil, ANK repeat and PH domain-containing protein 3-like [K12489]
107599553: phosphatidylinositol 4-phosphate 5-kinase type-1 alpha-like [K00889; EC 2.7.1.68]
107599721: epidermal growth factor receptor-like [K04361; EC 2.7.10.1]
107599726: Arf-GAP with GTPase, ANK repeat and PH domain-containing protein 1/3/4/5/6/9/11 [K12491]
107599798: epidermal growth factor receptor substrate 15 [K12472]
prkcz (107599823): protein kinase C zeta type-like [K18952; EC 2.7.11.13]
arap1a (107599954): Arf-GAP with Rho-GAP domain, ANK repeat and PH domain-containing protein 1 [K18439]
107599973: ADP-ribosylation factor 4 [K07939]
107599983: ADP-ribosylation factor 4-like [K07939]
sh3gl1a (107600226): endophilin-A [K11247]
107600239: ras-related protein Rab-31-like [K07891]
107600279: actin related protein 2/3 complex, subunit 4 [K05755]
107600284: ras-related protein Rab-7a [K07897; EC 3.6.5.2]
107600347: vacuolar protein sorting-associated protein IST1 [K19476]
107600399: phospholipase D1-like [K01115; EC 3.1.4.4]
tsg101b (107600444): tumor susceptibility gene 101 protein-like isoform X1 [K12183]
107600445: GTPase HRas-like [K02833]
107600517: TGF-beta receptor type-2-like isoform X1 [K04388; EC 2.7.11.30]
107600561: sorting nexin-5/6/32 [K17920]
107600647: WASH complex subunit 1 [K18461]
iqsec3b (107600658): IQ motif and SEC7 domain-containing protein [K12495]
107600673: stromal membrane-associated protein [K12486]
107600714: maspardin [K19367]
107600727: WAS/WASL-interacting protein [K19475]
107600766: vacuolar protein sorting-associated protein 37D-like [K12185]
107600783: Rab GTPase-binding effector protein 1 [K12480]
107600823: arf-GAP with coiled-coil, ANK repeat and PH domain-containing protein 3-like [K12489]
107600891: E3 ubiquitin-protein ligase NEDD4-like [K13305; EC 2.3.2.26]
107600906: E3 ubiquitin-protein ligase NEDD4-like [K10591; EC 2.3.2.26]
107601097: cytokine receptor common subunit gamma-like isoform X1 [K05070]
107601264: Rab11 family-interacting protein 3/4 [K12485]
107601274: actin related protein 2/3 complex, subunit 1A/1B [K05757]
107601300: ADP-ribosylation factor 1-like [K07937]
107601392: sorting nexin-3/12 [K17918]
cyth1b (107601443): cytohesin [K18441]
107601516: EH domain-containing protein 1-like [K12483]
107601660: C-C chemokine receptor type 5-like [K04180]
107601723: E3 ubiquitin-protein ligase CBL-like isoform X1 [K04707; EC 2.3.2.27]
107601823: PH and SEC7 domain-containing protein [K12494]
rufy2 (107601830): RUN and FYVE domain-containing protein 2 isoform X1 [K12482]
vps26a (107601834): vacuolar protein sorting-associated protein 26A [K18466]
asap2b (107601837): Arf-GAP with SH3 domain, ANK repeat and PH domain-containing protein [K12488]
107601855: ras-related protein Rab-4A [K07879]
107601905: platelet-derived growth factor receptor alpha-like [K04363; EC 2.7.10.1]
stambpa (107602045): STAM-binding protein-like A [K11866; EC 3.4.19.12]
107602073: ras-related protein Rab-7a-like isoform X1 [K07897; EC 3.6.5.2]
107602122: AP-2 complex subunit mu-1 [K11826]
107602218: MAD, mothers against decapentaplegic interacting protein [K04679]
il2rb (107602305): interleukin-2 receptor subunit beta [K05069]
smurf2 (107602340): E3 ubiquitin-protein ligase SMURF2 isoform X1 [K04678; EC 2.3.2.26]
107602389: WAS/WASL-interacting protein [K19475]
rab11fip2 (107602496): rab11 family-interacting protein 2 [K12484]
dnm2a (107602725): dynamin-2 [K23484; EC 3.6.5.5]
107602767: MAD, mothers against decapentaplegic interacting protein [K04679]
107602873: amphiphysin [K12562]
107603065: cation-independent mannose-6-phosphate receptor-like [K06564]
107603137: rho-related GTP-binding protein RhoA-A [K04513]
cdc42l2 (107603155): cell division control protein 42 homolog isoform X1 [K04393]

Compounds on the reference map, across all species
GDP; GTP; 1-Phosphatidyl-1D-myo-inositol 3-phosphate; 1-Phosphatidyl-D-myo-inositol 4,5-bisphosphate; Phosphatidylinositol-3,4,5-trisphosphate; 1-Phosphatidyl-1D-myo-inositol 3,5-bisphosphate

Name of this pathway: Endocytosis - Sinocyclocheilus grahami (golden-line barbel)
KEGG pathway sgh04144

Related pathways
Cytokine-cytokine receptor interaction; Phosphatidylinositol signaling system; SNARE interactions in vesicular transport; Lysosome biogenesis; TGF-beta signaling pathway
